Carbohydrate-active enzymes of one genome, by CAZy family (locus or protein name [GenBank protein]).
GlycosylTransferases (GT) in 28 proteins

GT2 (10): ACN8WT_13035 [XQE20584.1]; ACN8WT_13070 [XQE20590.1]; ACN8WT_18695 [XQE23378.1]; ACN8WT_12825 [XQE20544.1]; ACN8WT_04620 [XQE22432.1]; ACN8WT_08425 [XQE23120.1]; ACN8WT_04630 (AglG) [XQE22434.1]; ACN8WT_13370 [XQE20648.1]; ACN8WT_04610 [XQE22430.1]; ACN8WT_04565 (AglJ) [XQE22421.1]
GT4 (11): ACN8WT_11885 [XQE20367.1]; ACN8WT_18655 [XQE23370.1]; ACN8WT_18685 [XQE23376.1]; ACN8WT_12255 [XQE20437.1]; ACN8WT_18635 [XQE23366.1]; ACN8WT_13400 (fragment) [XQE20654.1]; ACN8WT_13415 [XQE20657.1]; ACN8WT_11890 [XQE23311.1]; ACN8WT_18575 [XQE23469.1]; ACN8WT_17020 [XQE21338.1]; ACN8WT_13375 [XQE20649.1]
GT66 (3): ACN8WT_13235 (fragment) [XQE20621.1]; ACN8WT_18570 [XQE23468.1]; ACN8WT_04635 [XQE22435.1]
GT75 (1): ACN8WT_02365 [XQE22016.1]
GT81 (2): ACN8WT_00935 [XQE21745.1]; ACN8WT_12930 [XQE20565.1]
GTnc (1): ACN8WT_18640 [XQE23367.1]

The entry described above is Haloplanus salinarum SP28.